A KEGG organism pathway
Organism: Micromonas commoda (Eukaryotes > Plants > Green algae > Mamiellophyceae)
Derived from the reference map by orthology, which does not show that the pathway is active here.

Reaction sequence 1
1) beta-D-Glucose 6-phosphate => D-Glucono-1,5-lactone 6-phosphate. beta-D-Glucose 6-phosphate + NADP+ <=> D-Glucono-1,5-lactone 6-phosphate + NADPH + H+ (R02736, EC 1.1.1.363, 1.1.1.49). Catalysed by glucose-6-phosphate 1-dehydrogenase: G6PDH (MICPUN_104959), MICPUN_78783, MICPUN_86118. Alternatively: beta-D-Glucose 6-phosphate + NAD+ <=> D-Glucono-1,5-lactone 6-phosphate + NADH + H+ (R10907, EC 1.1.1.363). Catalysed by glucose-6-phosphate 1-dehydrogenase: G6PDH, MICPUN_78783, MICPUN_86118.
2) D-Glucono-1,5-lactone 6-phosphate => 6-Phospho-D-gluconate. D-Glucono-1,5-lactone 6-phosphate + H2O <=> 6-Phospho-D-gluconate (R02035, EC 3.1.1.31). Catalysed by 6-phosphogluconolactonase: MICPUN_63929, MICPUN_84618.
3) 6-Phospho-D-gluconate => D-Ribulose 5-phosphate. 6-Phospho-D-gluconate + NADP+ <=> D-Ribulose 5-phosphate + CO2 + NADPH + H+ (R01528, EC 1.1.1.44). Catalysed by 6-phosphogluconate dehydrogenase: MICPUN_94461. Alternatively: 6-Phospho-D-gluconate + NAD+ <=> D-Ribulose 5-phosphate + CO2 + NADH + H+ (R10221, EC 1.1.1.343). Catalysed by 6-phosphogluconate dehydrogenase: MICPUN_94461.
4) D-Ribulose 5-phosphate <=> D-Xylulose 5-phosphate (R01529, EC 5.1.3.1). Catalysed by ribulose-phosphate 3-epimerase: RPE (MICPUN_104768), RPE_2 (MICPUN_80507).
5) From the product of step 3: D-Ribulose 5-phosphate <=> D-Ribose 5-phosphate. D-Ribose 5-phosphate <=> D-Ribulose 5-phosphate (R01056, EC 5.3.1.6). Catalysed by ribose 5-phosphate isomerase A: RPIA_2 (MICPUN_100773), RPIA_1 (MICPUN_97166).
6) D-Ribose 5-phosphate + D-Xylulose 5-phosphate <=> Sedoheptulose 7-phosphate + D-Glyceraldehyde 3-phosphate. Sedoheptulose 7-phosphate + D-Glyceraldehyde 3-phosphate <=> D-Ribose 5-phosphate + D-Xylulose 5-phosphate (R01641, EC 2.2.1.1). Catalysed by transketolase: MICPUN_104852.
7) Sedoheptulose 7-phosphate + D-Glyceraldehyde 3-phosphate <=> D-Erythrose 4-phosphate + D-Fructose 6-phosphate (R08575, EC 2.2.1.2). Catalysed by transaldolase: MICPUN_61125, MICPUN_72552.
8) D-Erythrose 4-phosphate + D-Xylulose 5-phosphate <=> D-Fructose 6-phosphate + D-Glyceraldehyde 3-phosphate. D-Fructose 6-phosphate + D-Glyceraldehyde 3-phosphate <=> D-Erythrose 4-phosphate + D-Xylulose 5-phosphate (R01067, EC 2.2.1.1). Catalysed by transketolase: MICPUN_104852.
9) D-Fructose 6-phosphate <=> alpha-D-Glucose 6-phosphate. alpha-D-Glucose 6-phosphate <=> D-Fructose 6-phosphate (R13199, EC 5.3.1.9). Catalysed by glucose-6-phosphate isomerase: PGI (MICPUN_104983).
10) alpha-D-Glucose 6-phosphate <=> beta-D-Glucose 6-phosphate (R02739, EC 5.3.1.9). Catalysed by glucose-6-phosphate isomerase: PGI.

Reaction sequence 2 (genes listed for only part of it)
1) D-Ribulose 5-phosphate + Formaldehyde <=> D-arabino-Hex-3-ulose 6-phosphate. Reaction R05338. No gene is listed for this step.
2) D-arabino-Hex-3-ulose 6-phosphate <=> D-Fructose 6-phosphate. Reaction R05339. No gene is listed for this step.
3) D-Fructose 6-phosphate => D-Fructose 1,6-bisphosphate. ATP + D-Fructose 6-phosphate <=> ADP + D-Fructose 1,6-bisphosphate (R00756, EC 2.7.1.11). Catalysed by 6-phosphofructokinase 1: PFK (MICPUN_63659), MICPUN_97915.
4) D-Fructose 1,6-bisphosphate <=> D-Glyceraldehyde 3-phosphate. D-Fructose 1,6-bisphosphate <=> Glycerone phosphate + D-Glyceraldehyde 3-phosphate (R01068, EC 4.1.2.13). Catalysed by fructose-bisphosphate aldolase, class I: FBAI (MICPUN_104729), FBAI.1 (MICPUN_104949), MICPUN_96164; fructose-bisphosphate aldolase, class II: FBAII (MICPUN_104879).

Further reactions
D-Ribose 5-phosphate <=> 5-Phospho-alpha-D-ribose 1-diphosphate. ATP + D-Ribose 5-phosphate <=> AMP + 5-Phospho-alpha-D-ribose 1-diphosphate (R01049, EC 2.7.6.1). Catalysed by ribose-phosphate pyrophosphokinase: MICPUN_83316.
D-Glyceraldehyde 3-phosphate => 3-Phospho-D-glycerate. D-Glyceraldehyde 3-phosphate + NADP+ + H2O <=> 3-Phospho-D-glycerate + NADPH + H+ (R01058, EC 1.2.1.9). Catalysed by glyceraldehyde-3-phosphate dehydrogenase (NADP+): MICPUN_96517.
D-Fructose 6-phosphate <=> D-Fructose 1,6-bisphosphate. Diphosphate + D-Fructose 6-phosphate <=> Orthophosphate + D-Fructose 1,6-bisphosphate (R00764, EC 2.7.1.90). Catalysed by diphosphate-dependent phosphofructokinase: MICPUN_66924.
D-Fructose 1,6-bisphosphate => D-Fructose 6-phosphate. D-Fructose 1,6-bisphosphate + H2O <=> D-Fructose 6-phosphate + Orthophosphate (R00762, EC 3.1.3.11). Catalysed by fructose-1,6-bisphosphatase I: FBPASE_1 (MICPUN_103879), FBPASE_3 (MICPUN_87980), FBPASE_4 (MICPUN_96739).
alpha-D-Glucose 6-phosphate <=> beta-D-Fructose 6-phosphate (R02740, EC 5.3.1.9). Catalysed by glucose-6-phosphate isomerase: PGI.
D-Gluconic acid => 6-Phospho-D-gluconate. ATP + D-Gluconic acid <=> ADP + 6-Phospho-D-gluconate (R01737, EC 2.7.1.12). Catalysed by gluconokinase: MICPUN_88806.
alpha-D-Ribose 1-phosphate <=> D-Ribose 5-phosphate (R01057, EC 5.4.2.2). Catalysed by phosphoglucomutase: PGM (MICPUN_112722).

Name of this pathway: Pentose phosphate pathway - Micromonas commoda
KEGG pathway mis00030
Class: Metabolism > Carbohydrate metabolism

Modules complete in this genome
Pentose phosphate pathway (Pentose phosphate cycle) (M00004)
PRPP biosynthesis, ribose-5P => PRPP (M00005)
Pentose phosphate pathway, oxidative phase, glucose-6P => ribulose-5P (M00006)
Pentose phosphate pathway, non-oxidative phase, fructose-6P => ribose-5P (M00007)
